Ubiquinone biosynthesis in Leclercia adecarboxylata USDA-ARS-USMARC-60222

Genome GCF_001518835.1 (Gammaproteobacteria); 7 of 9 orthologous groups present.

- UbiC, Chorismate lyase (COG3161; EC 4.1.3.40): APT61_RS20965 (WP_032615956.1, 165 aa)
- UbiA, 4-hydroxybenzoate polyprenyltransferase (COG0382; EC 2.5.1.39): APT61_RS20960 (WP_032615957.1, 289 aa)
- UbiD, 3-polyprenyl-4-hydroxybenzoate decarboxylase catalytic subunit (COG0043; EC 4.1.1.98): APT61_RS01110 (WP_072250904.1, 494 aa), APT61_RS17840 (WP_059308664.1, 488 aa)
- UbiX, 3-polyprenyl-4-hydroxybenzoate decarboxylase partner subunit (COG0163; EC 2.5.1.129): APT61_RS06720 (WP_059307465.1, 189 aa), APT61_RS17835 (WP_059308663.1, 191 aa)
- UbiH, 2-polyprenyl-6-methoxyphenol hydroxylase (COG0654; EC 1.14.13.240): APT61_RS04120 (WP_032613884.1, 392 aa), APT61_RS04125 (WP_059307237.1, 400 aa), APT61_RS14560 (WP_059308323.1, 382 aa), APT61_RS16325 (WP_032617045.1, 391 aa)
- AarF, Probable protein kinase of UbiI (COG0661): APT61_RS01080 (WP_059306995.1, 546 aa)
- UbiG, 2-polyprenyl-6-hydroxyphenol methylase (COG2227; EC 2.1.1.222): APT61_RS06995 (WP_059307488.1, 242 aa), APT61_RS19795 (WP_059308853.1, 197 aa)
Not found in this genome: COQ7 (COG2941), COQ4 (COG5031)
